# Butanoate metabolism - Acinetobacter towneri
KEGG pathway atg00650
Organism: Acinetobacter towneri (Prokaryotes > Bacteria > other Gammaproteobacteria > Acinetobacter)
Derived from the reference map by orthology, which does not show that the pathway is active here.
Class: Metabolism > Carbohydrate metabolism

[Reactions]
Acetyl-CoA <=> Acetoacetyl-CoA. 2 Acetyl-CoA <=> CoA + Acetoacetyl-CoA (R00238, EC 2.3.1.9). Catalysed by acetyl-CoA C-acetyltransferase: J4G44_05175, J4G44_05205, J4G44_08955, J4G44_09545, J4G44_09820.
(S)-3-Hydroxy-3-methylglutaryl-CoA => Acetoacetate + Acetyl-CoA. (S)-3-Hydroxy-3-methylglutaryl-CoA <=> Acetyl-CoA + Acetoacetate (R01360, EC 4.1.3.4). Catalysed by hydroxymethylglutaryl-CoA lyase: J4G44_07385.
Acetoacetate <=> Acetoacetyl-CoA. Succinyl-CoA + Acetoacetate <=> Succinate + Acetoacetyl-CoA (R00410, EC 2.8.3.5). Catalysed by 3-oxoacid CoA-transferase subunit A: J4G44_07380; 3-oxoacid CoA-transferase subunit B: J4G44_07375.
Propan-2-ol <=> Acetone. Propan-2-ol + NAD+ <=> Acetone + NADH + H+ (R10703, EC 1.1.1.-). Catalysed by alcohol dehydrogenase: J4G44_02520.
Succinate <=> Fumarate. Quinone + Succinate <=> Hydroquinone + Fumarate (R02164, EC 1.3.5.1). Catalysed by succinate dehydrogenase flavoprotein subunit: J4G44_05900; succinate dehydrogenase iron-sulfur subunit: J4G44_05905; succinate dehydrogenase cytochrome b subunit: sdhC (J4G44_05890); succinate dehydrogenase membrane anchor subunit: sdhD (J4G44_05895).
Pyruvate => (S)-2-Acetolactate. (S)-2-Acetolactate + CO2 <=> 2 Pyruvate (R00226, EC 2.2.1.6). Catalysed by acetolactate synthase I/II/III large subunit: J4G44_00315; acetolactate synthase I/III small subunit: ilvN (J4G44_00310).
Butanal => Butanoyl-CoA. Butanal + CoA + NAD+ <=> Butanoyl-CoA + NADH + H+ (R01172, EC 1.2.1.10, 1.2.1.87). Catalysed by acetaldehyde/propanal dehydrogenase: J4G44_04385.
Crotonoyl-CoA <=> (S)-3-Hydroxybutanoyl-CoA. (S)-3-Hydroxybutanoyl-CoA <=> Crotonoyl-CoA + H2O (R03026, EC 4.2.1.17). Catalysed by 3-hydroxyacyl-CoA dehydrogenase / enoyl-CoA hydratase / 3-hydroxybutyryl-CoA epimerase: J4G44_05170; 3-hydroxyacyl-CoA dehydrogenase / enoyl-CoA hydratase / 3-hydroxybutyryl-CoA epimerase / enoyl-CoA isomerase: fadB (J4G44_03885).
(S)-3-Hydroxybutanoyl-CoA <=> Acetoacetyl-CoA. (S)-3-Hydroxybutanoyl-CoA + NAD+ <=> Acetoacetyl-CoA + NADH + H+ (R01975, EC 1.1.1.35). Catalysed by 3-hydroxyacyl-CoA dehydrogenase / enoyl-CoA hydratase / 3-hydroxybutyryl-CoA epimerase: J4G44_05170; 3-hydroxyacyl-CoA dehydrogenase / enoyl-CoA hydratase / 3-hydroxybutyryl-CoA epimerase / enoyl-CoA isomerase: fadB.
(S)-3-Hydroxybutanoyl-CoA <=> (R)-3-Hydroxybutanoyl-CoA (R03276, EC 5.1.2.3). Catalysed by 3-hydroxyacyl-CoA dehydrogenase / enoyl-CoA hydratase / 3-hydroxybutyryl-CoA epimerase: J4G44_05170; 3-hydroxyacyl-CoA dehydrogenase / enoyl-CoA hydratase / 3-hydroxybutyryl-CoA epimerase / enoyl-CoA isomerase: fadB.
(R)-3-Hydroxybutanoyl-CoA <=> Acetoacetyl-CoA. (R)-3-Hydroxybutanoyl-CoA + NADP+ <=> Acetoacetyl-CoA + NADPH + H+ (R01977, EC 1.1.1.36). Catalysed by acetoacetyl-CoA reductase: J4G44_09805.
Succinyl-CoA <=> Succinate. Succinyl-CoA + Acetate <=> Acetyl-CoA + Succinate (R10343, EC 2.8.3.18). Catalysed by succinyl-CoA:acetate CoA-transferase: J4G44_01590.
